Pathway: Vancomycin resistance - Deferribacter desulfuricans
KEGG pathway ddf01502
Organism: Deferribacter desulfuricans (Prokaryotes > Bacteria > Deferribacterota > Deferribacter)
Projected from a reference pathway through KEGG orthologs, so not all of it need apply to this organism.
Class: Human Diseases > Drug resistance: antimicrobial

Vancomycin (VCM) is a glycopeptide antibiotic agent that inhibits the synthesis of peptidolgycan in the production of bacterial cell walls. It is active in most Gram-positive bacteria and acts by binding to the D-Ala-D-Ala C-terminus of pentapeptide, thus blocking the addition of subunits to the peptidoglycan backbone. The resistance to VCM was first described among enterococci in the late 1980s in Europe. Subsequently, vancomycin-resistant enteococci (VRE) have been observed in many countries. The genes encoding resistance are carried on plasmids that can tranfer themselves from cell to cell and on tranponsons that can jump from plamids to the chromosome. Up to now, at least six resistance operon types are characterized, namely VanA, VanB, VanC, VanD, VanE and VanG. The VanA and VanB operons are detected on plasmids or in the chromosome, whereas the rest are found in the chromosome. In addition, Streptomyces, which is non-pathogenic, non-glycopeptide-producing actinomycete, also shows high-level resistance to VCM. In Streptomyces, novel genes (vanK and vanJ) are characterized with no counterparts found in the resistance clusters of pathogenic bacteria. The expression of vancomycin resistance pathway is induced by the VanS-VanR two component system, and D-Ala-D-Lac or D-Ala-D-Ser dipsipeptides are formed in place of D-Ala-D-Ala dipeptide. Thus, VCM cannot bind to pentadepsipeptide[D-Lac] or pentadepsipeptide[D-Ser]. The D-Ala-D-Lac variation shows high levels of resistance to VCM, especially in VanA type, wheras the D-Ala-D-Ser variation shows low levels of resistance. The modified pepidoglycan can interact with cross-linking enzymes (PBPs), thus cell wall is successfully formed.

## Genes
* ddlA (DEFDS_0598): D-alanine-D-alanine ligase [K01921; EC 6.3.2.4]
* alr (DEFDS_1118): alanine racemase [K01775; EC 5.1.1.1]
* murF (DEFDS_0592): UDP-N-acetylmuramoylalanyl-D-glutamyl-2,6-diaminopimelate--D-alanyl-D-alanine ligase [K01929; EC 6.3.2.10]
* mraY (DEFDS_0593): phospho-N-acetylmuramoyl-pentapeptide-transferase [K01000; EC 2.7.8.13]
* murG (DEFDS_0596): UDP-N-acetylglucosamine--N-acetylmuramyl-(pentapeptide) pyrophosphoryl-undecaprenol N-acetylglucosamine transferase [K02563; EC 2.4.1.227]
